Ethanolamine degradation in Falsirhodobacter algicola

Class: Amine and polyamine degradation. Proteins placed by automatic annotation (unreviewed entries).

Member: ethanolamine ammonia-lyase (EC 4.3.1.7). Genes: eutB (GR316_05105, A0A8J8MS36), eutC (GR316_05110, A0A8J8MS50)
  ethanolamine = acetaldehyde + NH4(+) [RHEA:15313]
